# Protein biosynthesis > ribosome biogenesis > rRNA biosynthesis > post-transcriptional rRNA modification > methylation > rRNA guanosine methyltransferase (RID2/Bud23/WBSCR22)

Organism: Tarenaya hassleriana
Source: MapMan bin assignment (PLAZA 5.0)

Genes assigned to this bin (1):
- THA.LOC104817784

Identifier: 17.1.1.2.1.4
Parent bin: Protein biosynthesis > ribosome biogenesis > rRNA biosynthesis > post-transcriptional rRNA modification > methylation
